2792977.4 (emmamglass/bacterialvaginosis_interactions): genome-scale metabolic model of Gardnerella piotii
File 2792977.4.sbml in the GitHub repository emmamglass/bacterialvaginosis_interactions.

The model has 748 reactions, 813 metabolites and 383 genes. Metabolites by compartment: cytosol 743, extracellular 70.
The model file names no subsystems; reactions are grouped by the subsystem or pathway that their identifiers have in BiGG, VMH, KEGG or MetaCyc, so a group may be only a fragment of its pathway.

Subsystems (reactions, genes):
- Reactions with no subsystem: 88, 41
- Exchange and demand reactions: 71, 0
- Transport: 64, 0
- Purine metabolism: 61, 55
- Pyrimidine metabolism: 34, 34
- Fatty acid biosynthesis: 33, 5
- Metabolism of xenobiotics by cytochrome P450: 20, 2
- Glycolysis / Gluconeogenesis: 17, 24
- Cysteine and methionine metabolism: 15, 16
- Pentose phosphate pathway: 14, 20
- Phenylalanine, tyrosine and tryptophan biosynthesis: 14, 14
- One carbon pool by folate: 14, 9
- Arginine and proline metabolism: 13, 11
- Nicotinate and nicotinamide metabolism: 12, 14
- Starch and sucrose metabolism: 12, 13
- Amino sugar and nucleotide sugar metabolism: 12, 11
- Glycine, serine and threonine metabolism: 12, 12
- Terpenoid backbone biosynthesis: 9, 7
- Alanine, aspartate and glutamate metabolism: 9, 13
- Pantothenate and CoA biosynthesis: 9, 6
- Glycerophospholipid metabolism: 9, 6
- Porphyrin and chlorophyll metabolism: 8, 10
- Folate biosynthesis: 8, 4
- Peptidoglycan biosynthesis: 8, 6
- Fructose and mannose metabolism: 7, 7
- Ubiquinone and other terpenoid-quinone biosynthesis: 7, 4
- Phenylalanine metabolism: 7, 10
- Sphingolipid metabolism: 6, 4
- Thiamine metabolism: 6, 4
- Drug metabolism - other enzymes: 6, 5
- Streptomycin biosynthesis: 6, 8
- Riboflavin metabolism: 5, 4
- Galactose metabolism: 5, 8
- Propanoate metabolism: 5, 6
- Selenocompound metabolism: 4, 11
- Glycerolipid metabolism: 4, 6
- Drug metabolism - cytochrome P450: 4, 2
- Tyrosine metabolism: 4, 5
- Vitamin B6 metabolism: 4, 2
- Pyruvate metabolism: 4, 4
- Butanoate metabolism: 4, 3
- Valine, leucine and isoleucine degradation: 4, 3
- D-Glutamine and D-glutamate metabolism: 3, 5
- Glyoxylate and dicarboxylate metabolism: 3, 5
- Valine, leucine and isoleucine biosynthesis: 3, 3
- Aminobenzoate degradation: 3, 3
- Nitrogen metabolism: 3, 6
- Lysine biosynthesis: 3, 6
- Taurine and hypotaurine metabolism: 3, 2
- Carbon fixation in photosynthetic organisms: 3, 4
- Pentose and glucuronate interconversions: 2, 3
- Chloroalkane and chloroalkene degradation: 2, 4
- Naphthalene degradation: 2, 2
- Fatty Acid Degradation: 2, 3
- Methane metabolism: 2, 2
- Cyanoamino acid metabolism: 2, 1
- Citrate cycle (TCA cycle): 2, 3
- Tryptophan metabolism: 2, 3
- Aminoacyl-tRNA biosynthesis: 2, 3
- Glutathione metabolism: 2, 1
- Biotin metabolism: 2, 2
- D-Alanine metabolism: 2, 3
- Inositol phosphate metabolism: 2, 1
- archaetidylserine and archaetidylethanolamine biosynthesis: 2, 0
- pyoverdine I biosynthesis: 2, 0
- Carotenoid biosynthesis: 2, 0
- hypotaurine degradation: 2, 0
- Steroid hormone biosynthesis: 1, 1
- Synthesis and degradation of ketone bodies: 1, 1
- Glycosphingolipid biosynthesis - ganglio series: 1, 3
- Retinol metabolism: 1, 1
- superpathway of seleno-compound metabolism: 1, 2
- Phenylpropanoid biosynthesis: 1, 1
- Sulfur metabolism: 1, 1
- Styrene degradation: 1, 2
- Butirosin and neomycin biosynthesis: 1, 1
- molybdenum cofactor biosynthesis: 1, 2
- Histidine metabolism: 1, 1
- Fatty acid elongation: 1, 1
- Chlorocyclohexane and chlorobenzene degradation: 1, 1
- enterobacterial common antigen biosynthesis: 1, 1
- N-Glycan biosynthesis: 1, 1
- Biosynthesis of ansamycins: 1, 2
- lactose degradation II: 1, 1
- S-methyl-5'-thioadenosine degradation III: 1, 1
- Limonene and pinene degradation: 1, 1
- Caprolactam degradation: 1, 1
- cyanate degradation: 1, 1
- Ascorbate and aldarate metabolism: 1, 1
- poly(ribitol phosphate) wall teichoic acid biosynthesis I (B. subtilis): 1, 0
- superpathway of ergosterol biosynthesis I: 1, 0
- fructoselysine and psicoselysine degradation: 1, 0
- indole-3-acetate degradation: 1, 0
- L-methionine biosynthesis IV (archaea): 1, 0
- assimilatory sulfate reduction II: 1, 0
- superpathway of phospholipid biosynthesis I (bacteria): 1, 0
- cellulose degradation I (cellulosome): 1, 0
- hydrogen production I: 1, 0
- iron reduction and absorption: 1, 0

Biomass reaction Biomass Reaction: 0.4 Protein biosynthesis + 0.15 RNA transcription + 0.05 DNA replication + 0.05 Lipid + 0.2 Cell Wall polymer + 0.2 Cofactor Pool + 20 H2O + 20 ATP => Biomass + 20 ADP + 20 Phosphate